Vesicle trafficking > exocytic trafficking > secretory vesicle trafficking > ECHIDNA-YIP trafficking complex > component YIP4
Ceratophyllum demersum, MapMan bin assignment (PLAZA 5.0)

Identifier: 22.5.3.2.2
Parent bin: Vesicle trafficking > exocytic trafficking > secretory vesicle trafficking > ECHIDNA-YIP trafficking complex

Genes assigned to this bin (1):
- CDE02G4007
